MapMan bin: Cell cycle organisation > organellar DNA replication > DNA gyrase complex > subunit A
Species: Actinidia chinensis
Database: MapMan bin assignment (PLAZA 5.0)
Identifier: 13.5.3.1
Parent bin: Cell cycle organisation > organellar DNA replication > DNA gyrase complex

Genes assigned to this bin (1):
- Actinidia19615
